Protein modification > glycosylation > N-linked glycosylation > complex N-glycan maturation > class-II glucosidase II heterodimer > subunit beta
Lupinus albus, MapMan bin assignment (PLAZA 5.0)

Identifier: 18.1.1.6.2.2
Parent bin: Protein modification > glycosylation > N-linked glycosylation > complex N-glycan maturation > class-II glucosidase II heterodimer

Genes assigned to this bin (2):
- Lalb_Chr16g0385411
- Lalb_Chr05g0219841
